# Phenylalanine, tyrosine and tryptophan biosynthesis - Oryzomicrobium terrae
KEGG pathway otr00400
Organism: Oryzomicrobium terrae (Prokaryotes > Bacteria > Betaproteobacteria > Oryzomicrobium)
The steps and any description are KEGG's general ones. This genome's genes are matched to them by orthology.
Only part of this genome's gene assignments is listed here.
Class: Metabolism > Amino acid metabolism

Shikimate pathway, phosphoenolpyruvate + erythrose-4P => chorismate (module M00022, complete in this genome):
(1) Phosphoenolpyruvate + D-Erythrose 4-phosphate => 2-Dehydro-3-deoxy-D-arabino-heptonate 7-phosphate. Phosphoenolpyruvate + D-Erythrose 4-phosphate + H2O <=> 2-Dehydro-3-deoxy-D-arabino-heptonate 7-phosphate + Orthophosphate (R01826, EC 2.5.1.54). Catalysed by 3-deoxy-7-phosphoheptulonate synthase: aroA (OTERR_14130), aroG (OTERR_22940).
(2) 2-Dehydro-3-deoxy-D-arabino-heptonate 7-phosphate => 3-Dehydroquinate. 2-Dehydro-3-deoxy-D-arabino-heptonate 7-phosphate <=> 3-Dehydroquinate + Orthophosphate (R03083, EC 4.2.3.4). Catalysed by 3-dehydroquinate synthase: aroB (OTERR_03250).
(3) 3-Dehydroquinate <=> 3-Dehydroshikimate. 3-Dehydroquinate <=> 3-Dehydroshikimate + H2O (R03084, EC 4.2.1.10). Catalysed by 3-dehydroquinate dehydratase II: aroQ (OTERR_03600).
(4) 3-Dehydroshikimate <=> Shikimate. Shikimate + NADP+ <=> 3-Dehydroshikimate + NADPH + H+ (R02413, EC 1.1.1.25). Catalysed by shikimate dehydrogenase: aroE (OTERR_28270).
(5) Shikimate => Shikimate 3-phosphate. ATP + Shikimate <=> ADP + Shikimate 3-phosphate (R02412, EC 2.7.1.71). Catalysed by shikimate kinase: aroK (OTERR_03240).
(6) Shikimate 3-phosphate <=> 5-O-(1-Carboxyvinyl)-3-phosphoshikimate. Phosphoenolpyruvate + Shikimate 3-phosphate <=> Orthophosphate + 5-O-(1-Carboxyvinyl)-3-phosphoshikimate (R03460, EC 2.5.1.19). Catalysed by 3-phosphoshikimate 1-carboxyvinyltransferase: aroO (OTERR_21850).
(7) 5-O-(1-Carboxyvinyl)-3-phosphoshikimate => Chorismate. 5-O-(1-Carboxyvinyl)-3-phosphoshikimate <=> Chorismate + Orthophosphate (R01714, EC 4.2.3.5). Catalysed by chorismate synthase: aroC (OTERR_10240).

Tryptophan biosynthesis, chorismate => tryptophan (module M00023, complete in this genome):
(1) Chorismate => Anthranilate. Chorismate + Ammonia <=> Anthranilate + Pyruvate + H2O (R00985, EC 4.1.3.27). Catalysed by anthranilate synthase component I: trpE (OTERR_25090); anthranilate synthase component II: trpG (OTERR_25080). Alternatively: Chorismate + L-Glutamine <=> Anthranilate + Pyruvate + L-Glutamate (R00986, EC 4.1.3.27). Catalysed by anthranilate synthase component I: trpE; anthranilate synthase component II: trpG.
(2) Anthranilate <=> N-(5-Phospho-D-ribosyl)anthranilate. N-(5-Phospho-D-ribosyl)anthranilate + Diphosphate <=> Anthranilate + 5-Phospho-alpha-D-ribose 1-diphosphate (R01073, EC 2.4.2.18). Catalysed by anthranilate phosphoribosyltransferase: trpD (OTERR_25070).
(3) N-(5-Phospho-D-ribosyl)anthranilate <=> 1-(2-Carboxyphenylamino)-1-deoxy-D-ribulose 5-phosphate (R03509, EC 5.3.1.24). Catalysed by phosphoribosylanthranilate isomerase: trpF (OTERR_10360).
(4) 1-(2-Carboxyphenylamino)-1-deoxy-D-ribulose 5-phosphate <=> Indoleglycerol phosphate. 1-(2-Carboxyphenylamino)-1-deoxy-D-ribulose 5-phosphate <=> Indoleglycerol phosphate + CO2 + H2O (R03508, EC 4.1.1.48). Catalysed by indole-3-glycerol phosphate synthase: trpC (OTERR_25060).
(5) Indoleglycerol phosphate <=> L-Tryptophan. L-Serine + Indoleglycerol phosphate <=> L-Tryptophan + D-Glyceraldehyde 3-phosphate + H2O (R02722, EC 4.2.1.20). Catalysed by tryptophan synthase alpha chain: trpA (OTERR_10380); tryptophan synthase beta chain: trpB (OTERR_10370); tryptophan synthase beta chain: trpB (OTERR_04730).

Phenylalanine biosynthesis, chorismate => phenylpyruvate => phenylalanine (module M00024, complete in this genome):
(1) Chorismate <=> Prephenate (R01715, EC 5.4.99.5). Catalysed by chorismate mutase: pheA1 (OTERR_28140); chorismate mutase / prephenate dehydratase: pheA (OTERR_21880).
(2) Prephenate => Phenylpyruvate. Prephenate <=> Phenylpyruvate + H2O + CO2 (R01373, EC 4.2.1.51, 4.2.1.91). Catalysed by cyclohexadienyl dehydratase: pheC (OTERR_28150); chorismate mutase / prephenate dehydratase: pheA.
(3) Phenylpyruvate <=> L-Phenylalanine. L-Phenylalanine + 2-Oxoglutarate <=> Phenylpyruvate + L-Glutamate (R00694, EC 2.6.1.57, 2.6.1.9). Catalysed by histidinol-phosphate aminotransferase: hisC (OTERR_21870), hisC (OTERR_24330); aromatic-amino-acid transaminase: tyrB (OTERR_06970), tyrB (OTERR_15250).

Tyrosine biosynthesis, chorismate => HPP => tyrosine (module M00025, complete in this genome):
(1) Chorismate <=> Prephenate. Reaction R01715 (pheA1, pheA), as in step 1 of module M00024.
(2) Prephenate <=> 3-(4-Hydroxyphenyl)pyruvate. Prephenate + NAD+ <=> 3-(4-Hydroxyphenyl)pyruvate + CO2 + NADH + H+ (R01728, EC 1.3.1.12). Catalysed by prephenate dehydrogenase: tyrA (OTERR_21860).
(3) 3-(4-Hydroxyphenyl)pyruvate <=> L-Tyrosine. L-Tyrosine + 2-Oxoglutarate <=> 3-(4-Hydroxyphenyl)pyruvate + L-Glutamate (R00734, EC 2.6.1.57, 2.6.1.9). Catalysed by histidinol-phosphate aminotransferase: hisC; aromatic-amino-acid transaminase: tyrB.

Further reactions:
* Prephenate => L-Arogenate. Oxaloacetate + L-Arogenate <=> L-Aspartate + Prephenate (R01731, EC 2.6.1.57). Catalysed by aromatic-amino-acid transaminase: tyrB.
* L-Arogenate => L-Phenylalanine. L-Arogenate <=> L-Phenylalanine + H2O + CO2 (R00691, EC 4.2.1.51, 4.2.1.91). Catalysed by cyclohexadienyl dehydratase: pheC; chorismate mutase / prephenate dehydratase: pheA.
* Chorismate => 3-Hydroxybenzoate. Chorismate <=> 3-Hydroxybenzoate + Pyruvate (R10597, EC 4.1.3.45). Catalysed by chorismate lyase / 3-hydroxybenzoate synthase: OTERR_21530.
* Indoleglycerol phosphate <=> Indole. Indoleglycerol phosphate <=> Indole + D-Glyceraldehyde 3-phosphate (R02340, EC 4.2.1.20). Catalysed by tryptophan synthase alpha chain: trpA; tryptophan synthase beta chain: trpB; tryptophan synthase beta chain: trpB.
* Indole => L-Tryptophan. L-Serine + Indole <=> L-Tryptophan + H2O (R00674, EC 4.2.1.20). Catalysed by tryptophan synthase alpha chain: trpA; tryptophan synthase beta chain: trpB; tryptophan synthase beta chain: trpB.

Modules complete in this genome:
* Shikimate pathway, phosphoenolpyruvate + erythrose-4P => chorismate (M00022)
* Tryptophan biosynthesis, chorismate => tryptophan (M00023)
* Phenylalanine biosynthesis, chorismate => phenylpyruvate => phenylalanine (M00024)
* Tyrosine biosynthesis, chorismate => HPP => tyrosine (M00025)
